One subsystem of EMBL GEMs Flavobacterium suncheonense GH29 5 DSM 17707, a genome-scale metabolic model of Flavobacterium suncheonense GH29 5 DSM 17707: 87 reactions and 40 genes.
The model file names no subsystems; reactions are grouped by the subsystem or pathway that their identifiers have in BiGG, VMH, KEGG or MetaCyc, so a group may be only a fragment of its pathway.

1. Adenylate kinase, EC 2.7.4.3
   AMP + ATP ⇌ 2 ADP  (cytosol)
   Genes: WP_026981408.1

2. Adentylate kinase (GTP), EC 2.7.4.4
   AMP + GTP ⇌ ADP + GDP  (cytosol)
   Genes: WP_026980442.1 or WP_026981408.1

3. Ap4A synthetase, EC 2.7.7
   2 ATP + H+ → P1,P4-Bis(5'-adenosyl) tetraphosphate + Diphosphate  (cytosol)
   Genes: WP_026979473.1

4. Ap4A hydrolase, EC 3.6.1.41
   P1,P4-Bis(5'-adenosyl) tetraphosphate + H2O → 2 ADP + 2 H+  (cytosol)

5. ATP amine hydrolysis (spontaneous), EC 3.5.4.18
   ATP + H+ + H2O → ITP + Ammonium  (cytosol)
   Genes: none (spontaneous)

6. Adentylate kinase (ITP)
   AMP + ITP ⇌ ADP + IDP  (cytosol)
   Genes: WP_026981408.1

7. Nucleoside-triphosphatase (ITP), EC 3.6.1.5
   H2O + ITP → H+ + IDP + Phosphate  (cytosol)
   Genes: WP_026980767.1

8. Nucleoside triphosphate pyrophosphorylase (itp), EC 3.6.1.8
   H2O + ITP → H+ + IMP + Diphosphate  (cytosol)
   Genes: WP_026981094.1 or WP_035744881.1

9. 5'-nucleotidase (IMP), EC 3.1.3.5
   H2O + IMP → Inosine + Phosphate  (cytosol)
   Genes: WP_026979857.1 or WP_026979967.1

10. Purine-nucleoside phosphorylase (Inosine), EC 2.4.2.15
   Inosine + Phosphate ⇌ Hypoxanthine + Alpha-D-Ribose 1-phosphate  (cytosol)
   Genes: WP_026981247.1 or WP_035744120.1

11. Hypoxanthine phosphoribosyltransferase (Hypoxanthine), EC 2.4.2.8
   Hypoxanthine + 5-Phospho-alpha-D-ribose 1-diphosphate → IMP + Diphosphate  (cytosol)
   Genes: WP_026981409.1

12. Purine-nucleoside phosphorylase (Deoxyinosine), EC 2.4.2.4
   Deoxyinosine + Phosphate ⇌ 2-Deoxy-D-ribose 1-phosphate + Hypoxanthine  (cytosol)
   Genes: WP_026981247.1 or WP_035744120.1

13. Deoxyuridine phosphorylase, EC 2.4.2.4
   Deoxyuridine + Phosphate ⇌ 2-Deoxy-D-ribose 1-phosphate + Uracil  (cytosol)
   Genes: WP_026981247.1

14. Purine-nucleoside phosphorylase (Deoxyadenosine), EC 2.4.2.1
   Deoxyadenosine + Phosphate ⇌ 2-Deoxy-D-ribose 1-phosphate + Adenine  (cytosol)
   Genes: WP_026981247.1 or WP_035744120.1

15. Purine-nucleoside phosphorylase (Deoxyguanosine), EC 2.4.2.4
   Deoxyguanosine + Phosphate ⇌ 2-Deoxy-D-ribose 1-phosphate + Guanine  (cytosol)
   Genes: WP_026981247.1 or WP_035744120.1

16. Guanine phosphoribosyltransferase, EC 2.4.2.8
   Guanine + 5-Phospho-alpha-D-ribose 1-diphosphate → GMP + Diphosphate  (cytosol)
   Genes: WP_026979908.1 or WP_026981409.1

17. Guanylate kinase (GMP:ATP), EC 2.7.4.8
   ATP + GMP ⇌ ADP + GDP  (cytosol)
   Genes: WP_026980442.1

18. 5'-nucleotidase (GMP), EC 3.1.3.5
   GMP + H2O → Guanosine + Phosphate  (cytosol)
   Genes: WP_026979856.1 or WP_026979857.1 or WP_026979967.1

19. Purine-nucleoside phosphorylase (Guanosine), EC 2.4.2.15
   Guanosine + Phosphate ⇌ Guanine + Alpha-D-Ribose 1-phosphate  (cytosol)
   Genes: WP_026981247.1 or WP_035744120.1

20. Purine-nucleoside phosphorylase (Adenosine), EC 2.4.2.1
   Adenosine + Phosphate ⇌ Adenine + Alpha-D-Ribose 1-phosphate  (cytosol)
   Genes: WP_026981247.1 or WP_035744120.1

21. Adenine phosphoribosyltransferase, EC 2.4.2.8
   Adenine + 5-Phospho-alpha-D-ribose 1-diphosphate → AMP + Diphosphate  (cytosol)
   Genes: WP_026979908.1

22. Purine-nucleoside phosphorylase (Xanthosine), EC 2.4.2.1
   Phosphate + Xanthosine ⇌ Alpha-D-Ribose 1-phosphate + Xanthine  (cytosol)
   Genes: WP_026981247.1 or WP_035744120.1

23. Uracil phosphoribosyltransferase, EC 2.4.2.9
   5-Phospho-alpha-D-ribose 1-diphosphate + Uracil → Diphosphate + UMP  (cytosol)
   Genes: WP_026979264.1 or WP_026980554.1 or WP_026981504.1

24. 5'-nucleotidase (UMP), EC 3.1.3.5
   H2O + UMP → Phosphate + Uridine  (cytosol)
   Genes: WP_026979856.1 or WP_026979857.1 or WP_026979967.1 or WP_026981398.1

25. Uridine kinase  ATPUridine, EC 2.7.1.48
   ATP + Uridine → ADP + H+ + UMP  (cytosol)
   Genes: WP_026981211.1

26. UMP kinase, EC 2.7.4.4
   ATP + UMP ⇌ ADP + UDP  (cytosol)
   Genes: WP_026980057.1 or WP_026980503.1 or WP_026981709.1

27. Uridine kinase (GTP:Uridine), EC 2.7.1.48
   GTP + Uridine → GDP + H+ + UMP  (cytosol)
   Genes: WP_026981211.1

28. Cytosine deaminase, EC 3.5.4.1
   Cytosine + H+ + H2O → Ammonium + Uracil  (cytosol)
   Genes: WP_026980347.1

29. Cytidylate kinase (CMP), EC 2.7.4.25
   ATP + CMP ⇌ ADP + CDP  (cytosol)
   Genes: WP_026980057.1 or WP_026980503.1 or WP_026981709.1

30. Nucleoside-diphosphate kinase (ATP:CDP), EC 2.7.4.6
   ATP + CDP ⇌ ADP + CTP  (cytosol)
   Genes: WP_026981152.1

31. Nucleoside-triphosphatase (CTP), EC 3.6.1.5
   CTP + H2O → CDP + H+ + Phosphate  (cytosol)
   Genes: WP_026980767.1

32. Pyruvate kinase(4), EC 2.7.1.40
   CDP + H+ + Phosphoenolpyruvate → CTP + Pyruvate  (cytosol)
   Genes: WP_026980169.1

33. Nucleoside triphosphate pyrophosphorylase (ctp), EC 3.6.1.8
   CTP + H2O → CMP + H+ + Diphosphate  (cytosol)
   Genes: WP_026981094.1

34. Ribonucleoside triphosphate reductase  CTP, EC 1.17.4.2
   CTP + Reduced thioredoxin → DCTP + H2O + Oxidized thioredoxin  (cytosol)
   Genes: WP_026979392.1 or WP_026981237.1

35. Nucleoside-diphosphate kinase (ATP:dCDP), EC 2.7.4.6
   ATP + DCDP ⇌ ADP + DCTP  (cytosol)
   Genes: WP_026981152.1

36. Nucleoside triphosphate pyrophosphorylase (dctp), EC 3.6.1.65
   DCTP + H2O → DCMP + H+ + Diphosphate  (cytosol)
   Genes: WP_026981094.1

37. Cytidylate kinase (dCMP), EC 2.7.4.25
   ATP + DCMP ⇌ ADP + DCDP  (cytosol)
   Genes: WP_026980057.1 or WP_026981709.1

38. 5'-nucleotidase (dCMP), EC 3.1.3.89
   DCMP + H2O → Deoxycytidine + Phosphate  (cytosol)
   Genes: WP_026979856.1 or WP_026979967.1

39. Deoxycytidine deaminase, EC 3.5.4.5
   Deoxycytidine + H+ + H2O → Deoxyuridine + Ammonium  (cytosol)
   Genes: WP_026981436.1

40. Deoxyuridine kinase (ATP:Deoxyuridine), EC 2.7.1.21
   ATP + Deoxyuridine → ADP + DUMP + H+  (cytosol)
   Genes: WP_035743961.1

41. 5'-nucleotidase (dUMP), EC 3.1.3.89
   DUMP + H2O → Deoxyuridine + Phosphate  (cytosol)
   Genes: WP_026979856.1 or WP_026979967.1 or WP_026981398.1

42. Thymidylate synthase, EC 2.1.1.45
   DUMP + 5,10-Methylenetetrahydrofolate → 7,8-Dihydrofolate + DTMP  (cytosol)
   Genes: WP_026980333.1 or WP_026980800.1

43. DTMP kinase, EC 2.7.4.9
   ATP + DTMP ⇌ ADP + DTDP  (cytosol)

44. Nucleoside-diphosphate kinase (ATP:dTDP), EC 2.7.4.6
   ATP + DTDP ⇌ ADP + DTTP  (cytosol)
   Genes: WP_026981152.1

45. Nucleoside triphosphate pyrophosphorylase (dttp), EC 3.6.1.19
   DTTP + H2O → DTMP + H+ + Diphosphate  (cytosol)
   Genes: WP_026981094.1

46. 5'-nucleotidase (dTMP), EC 3.1.3.89
   DTMP + H2O → Phosphate + Thymidine  (cytosol)
   Genes: WP_026979856.1 or WP_026979967.1 or WP_026981398.1

47. Thymidine kinase (ATP:thymidine), EC 2.7.1.21
   ATP + Thymidine → ADP + DTMP + H+  (cytosol)
   Genes: WP_035743961.1

48. Uridylate kinase (dUMP), EC 2.7.4.9
   ATP + DUMP ⇌ ADP + DUDP  (cytosol)
   Genes: WP_026981709.1

49. Nucleoside-diphosphate kinase (ATP:dUDP), EC 2.7.4.6
   ATP + DUDP ⇌ ADP + DUTP  (cytosol)
   Genes: WP_026981152.1

50. DUTP diphosphatase, EC 3.6.1.23
   DUTP + H2O → DUMP + H+ + Diphosphate  (cytosol)
   Genes: WP_026980535.1

51. Ribonucleoside-diphosphate reductase (CDP), EC 1.17.4.1
   CDP + Reduced thioredoxin → DCDP + H2O + Oxidized thioredoxin  (cytosol)
   Genes: WP_026980010.1 or WP_026981237.1 or (WP_026980355.1 and WP_026980356.1) or (WP_026980355.1 and WP_026980356.1 and WP_026981237.1)

52. GTP amine hydrolysis (spontaneous)
   GTP + H+ + H2O → Ammonium + XTP  (cytosol)
   Genes: none (spontaneous)

53. Nucleoside triphosphate pyrophosphorylase (xtp), EC 3.6.1.66
   H2O + XTP → H+ + Diphosphate + Xanthosine 5'-phosphate  (cytosol)
   Genes: WP_035744881.1

54. 5'-nucleotidase (XMP), EC 3.1.3.5
   H2O + Xanthosine 5'-phosphate → Phosphate + Xanthosine  (cytosol)
   Genes: WP_026979856.1 or WP_026979857.1 or WP_026979967.1

55. Nucleoside-diphosphate kinase (ATP:GDP), EC 2.7.4.6
   ATP + GDP ⇌ ADP + GTP  (cytosol)
   Genes: WP_026981152.1

56. Nucleoside-diphosphate kinase (ATP:UDP), EC 2.7.4.6
   ATP + UDP ⇌ ADP + UTP  (cytosol)
   Genes: WP_026981152.1

57. Nucleoside triphosphate pyrophosphorylase (utp), EC 3.6.1.8
   H2O + UTP → H+ + Diphosphate + UMP  (cytosol)
   Genes: WP_026981094.1

58. Ribonucleoside triphosphate reductase  UTP, EC 1.17.4.2
   Reduced thioredoxin + UTP → DUTP + H2O + Oxidized thioredoxin  (cytosol)
   Genes: WP_026979392.1 or WP_026981237.1

59. Nicotinate-nucleotide adenylyltransferase, EC 2.7.7.18
   ATP + H+ + Nicotinate D-ribonucleotide ⇌ Deamino-NAD+ + Diphosphate  (cytosol)
   Genes: WP_026980441.1

60. 5'-nucleotidase (CMP), EC 3.1.3.91
   CMP + H2O → Cytidine + Phosphate  (cytosol)
   Genes: WP_026979856.1 or WP_026979857.1 or WP_026979967.1

61. Cytidine deaminase, EC 3.5.4.5
   Cytidine + H+ + H2O → Ammonium + Uridine  (cytosol)
   Genes: WP_026981436.1

62. ATP:cytidine 5'-phosphotransferase, EC 2.7.1.48
   ATP + Cytidine → ADP + CMP + H+  (cytosol)
   Genes: WP_026981211.1

63. Cytidine kinase (GTP), EC 2.7.1.48
   Cytidine + GTP → CMP + GDP + H+  (cytosol)
   Genes: WP_026981211.1

64. 5'-nucleotidase (AMP), EC 3.1.3.5
   AMP + H2O → Adenosine + Phosphate  (cytosol)
   Genes: WP_026979856.1 or WP_026979857.1 or WP_026979967.1

65. Adenosine kinase, EC 2.7.1.74
   Adenosine + ATP → ADP + AMP + H+  (cytosol)
   Genes: WP_026980161.1 or WP_026980786.1 or WP_026981408.1

66. Nucleoside-triphosphatase (GTP), EC 3.6.5.6
   GTP + H2O → GDP + H+ + Phosphate  (cytosol)
   Genes: WP_026980767.1

67. Nucleoside triphosphate pyrophosphorylase (gtp), EC 3.6.1.8
   GTP + H2O → GMP + H+ + Diphosphate  (cytosol)
   Genes: WP_026980655.1 or WP_026981094.1

68. Nucleoside triphosphate pyrophosphorylase (atp), EC 3.6.1.8
   ATP + H2O → AMP + H+ + Diphosphate  (cytosol)
   Genes: WP_026981094.1

69. Pyruvate kinase(2), EC 2.7.1.40
   H+ + Phosphoenolpyruvate + UDP → Pyruvate + UTP  (cytosol)
   Genes: WP_026980169.1

70. Pyruvate kinase(3), EC 2.7.1.40
   GDP + H+ + Phosphoenolpyruvate → GTP + Pyruvate  (cytosol)
   Genes: WP_026980169.1

71. Ribonucleoside-diphosphate reductase (ADP), EC 1.17.4.1
   ADP + Reduced thioredoxin → DADP + H2O + Oxidized thioredoxin  (cytosol)
   Genes: WP_026980010.1 or WP_026981237.1 or (WP_026980355.1 and WP_026980356.1) or (WP_026980355.1 and WP_026980356.1 and WP_026981237.1)

72. Deoxyadenylate kinase, EC 2.7.4.3
   ATP + DAMP ⇌ ADP + DADP  (cytosol)
   Genes: WP_026981117.1 or WP_026981408.1

73. Nucleoside-diphosphate kinase (ATP:dADP), EC 2.7.4.6
   ATP + DADP ⇌ ADP + DATP  (cytosol)
   Genes: WP_026981152.1

74. DATP amine hydrolysis (spontaneous)
   DATP + H+ + H2O → DITP + Ammonium  (cytosol)
   Genes: none (spontaneous)

75. Nucleoside triphosphate pyrophosphorylase (ditp), EC 3.6.1.66
   DITP + H2O → DIMP + H+ + Diphosphate  (cytosol)
   Genes: WP_026981094.1 or WP_035744881.1

76. 5'-nucleotidase (dIMP)
   DIMP + H2O → Deoxyinosine + Phosphate  (cytosol)

77. Nucleoside triphosphate pyrophosphorylase (datp), EC 3.6.1.19
   DATP + H2O → DAMP + H+ + Diphosphate  (cytosol)
   Genes: WP_026981094.1

78. 5'-nucleotidase (dAMP), EC 3.1.3.89
   DAMP + H2O → Deoxyadenosine + Phosphate  (cytosol)
   Genes: WP_026979856.1 or WP_026979967.1

79. Ribonucleoside-diphosphate reductase (GDP), EC 1.17.4.1
   GDP + Reduced thioredoxin → DGDP + H2O + Oxidized thioredoxin  (cytosol)
   Genes: WP_026980010.1 or WP_026981237.1 or (WP_026980355.1 and WP_026980356.1) or (WP_026980355.1 and WP_026980356.1 and WP_026981237.1)

80. Deoxyguanylate kinase (dGMP:ATP), EC 2.7.4.8
   ATP + DGMP ⇌ ADP + DGDP  (cytosol)
   Genes: WP_026980442.1

81. Nucleoside-diphosphate kinase (ATP:dGDP), EC 2.7.4.6
   ATP + DGDP ⇌ ADP + DGTP  (cytosol)
   Genes: WP_026981152.1

82. Nucleoside triphosphate pyrophosphorylase (dgtp), EC 3.6.1.19
   DGTP + H2O → DGMP + H+ + Diphosphate  (cytosol)
   Genes: WP_026980655.1 or WP_026981094.1

83. 5'-nucleotidase (dGMP), EC 3.1.3.89
   DGMP + H2O → Deoxyguanosine + Phosphate  (cytosol)
   Genes: WP_026979856.1 or WP_026979967.1

84. Nucleoside triphosphate tripolyhydrolase, EC 3.1.5.1
   DGTP + H2O → Deoxyguanosine + Inorganic triphosphate  (cytosol)
   Genes: WP_026980351.1

85. Ribonucleoside-diphosphate reductase (UDP), EC 1.17.4.1
   Reduced thioredoxin + UDP → DUDP + H2O + Oxidized thioredoxin  (cytosol)
   Genes: WP_026980010.1 or WP_026981237.1 or (WP_026980355.1 and WP_026980356.1) or (WP_026980355.1 and WP_026980356.1 and WP_026981237.1)

86. Ribonucleoside triphosphate reductase  ATP, EC 1.17.4.2
   ATP + Reduced thioredoxin → DATP + H2O + Oxidized thioredoxin  (cytosol)
   Genes: WP_026979392.1 or WP_026981237.1

87. Ribonucleoside triphosphate reductase  GTP, EC 1.17.4.2
   GTP + Reduced thioredoxin → DGTP + H2O + Oxidized thioredoxin  (cytosol)
   Genes: WP_026979392.1 or WP_026981237.1

Genes: WP_026981408.1, WP_026980442.1, WP_026980161.1, WP_026980786.1, WP_026979908.1, WP_026979473.1, WP_026980347.1, WP_026981436.1, WP_026981211.1, WP_026980057.1, WP_026980503.1, WP_026981709.1, WP_026981117.1, WP_035743961.1, WP_026981247.1, WP_026980535.1, WP_026981409.1, WP_026981152.1, WP_026980441.1, WP_026979856.1, WP_026979967.1, WP_026981398.1, WP_026979857.1, WP_026980767.1, WP_026980655.1, WP_026981094.1, WP_035744881.1, WP_026980351.1, WP_035744120.1, WP_026980169.1, WP_026980010.1, WP_026981237.1, WP_026980355.1, WP_026980356.1, WP_026979392.1, WP_026980333.1, WP_026980800.1, WP_026979264.1, WP_026980554.1, WP_026981504.1

Subsystem: Nucleotide Salvage Pathway